DUMP biosynthesis in Thermoflavifilum thermophilum

Class: Pyrimidine metabolism. Proteins placed by automatic annotation (unreviewed entries).

Sub-pathway: dUMP from dCTP (dUTP route)
Step 2 of 2: dUTP diphosphatase (EC 3.6.1.23). Genes: dut (SAMN05660895_0698, A0A1I7N633)
  dUTP + H2O = dUMP + diphosphate + H(+) [RHEA:10248]
